Organism: Sphingobium boeckii. Proteins placed by automatic annotation (unreviewed entries).

Sub-pathway: L-threonine from L-aspartate
Step 1 of 5: aspartate kinase (EC 2.7.2.4). Genes: FHS49_000015 (A0A7W9AEL1)
  L-aspartate + ATP = 4-phospho-L-aspartate + ADP [RHEA:23776]
Step 2 of 5: aspartate-semialdehyde dehydrogenase (EC 1.2.1.11). Genes: asd (FHS49_003217, A0A7W9AKP2)
  L-aspartate 4-semialdehyde + phosphate + NADP(+) = 4-phospho-L-aspartate + NADPH + H(+) [RHEA:24284]
Step 4 of 5: homoserine kinase (EC 2.7.1.39). Genes: thrB (FHS49_003098, A0A7W9AJY4)
  L-homoserine + ATP = O-phospho-L-homoserine + ADP + H(+) [RHEA:13985]
Step 5 of 5: threonine synthase (EC 4.2.3.1). Genes: FHS49_000176 (A0A7W9EDP6)
  O-phospho-L-homoserine + H2O = L-threonine + phosphate [RHEA:10840]

Not placed at a step:
Other members. Genes: FHS49_000507 (A0A7W9EEB7)

Pathway: L-threonine biosynthesis (amino-acid biosynthesis) in Sphingobium boeckii.
